A KEGG organism pathway
Organism: Castor canadensis (American beaver) (Eukaryotes > Animals > Mammals > Rodents)
The steps and any description are KEGG's general ones. This genome's genes are matched to them by orthology.

## Interactions and regulation (reference wiring, genes placed by orthology)
- Cga/Lhb activates Lhcgr.
- Lhcgr activates Gnas/109692786 [GNAS].
- Gnas/109692786 [GNAS] activates Adcy1 group (Adcy1, Adcy2, Adcy3, Adcy4, Adcy5, Adcy6, Adcy7, Adcy8, 109681681 [ADCY9], 109681696 [ADCY9]) and Pla2g4d group (Pla2g4d, Pla2g4e, Pla2g4f, Pla2g4a, 109697572 [PLA2G4], 109697577 [PLA2G4], 109697580 [PLA2G4], 109697581 [PLA2G4]).
- Adcy1 group activates 3',5'-Cyclic AMP.
- 3',5'-Cyclic AMP activates Prkacb/Prkaca/109688701 [PKA], Pla2g4d group and 109688392 [ACOT1_2_4] group (109688392 [ACOT1_2_4], 109688393 [ACOT1_2_4], 109688395 [ACOT1_2_4], 109691363 [ACOT1_2_4], 109691364 [ACOT1_2_4]).
- Prkacb/Prkaca/109688701 [PKA] indirectly induces expression of Star/109679870 [STAR], Cyp17a1 and 109702728 [HSD3B]/109702729 [HSD3B].
- Ins activates Insr.
- Igf1/109677734 [IGF1] activates Igf1r.
- Cga/Fshb activates Fshr.
- Fshr activates Gnas/109692786 [GNAS].
- Prkacb/Prkaca/109688701 [PKA] indirectly induces expression of 109679172 [CYP19A]/109675669 [CYP19A], Hsd17b2 group (Hsd17b2, 109678869 [AKR1C3], 109680334 [AKR1C3], 109680990 [AKR1C3]) and Hsd17b1/Hsd17b7.

## Genes
- Cga (109675369): glycoprotein hormones alpha chain [K08522]
- Lhb (109682662): LOW QUALITY PROTEIN: lutropin subunit beta [K08521]
- Lhcgr (109678625): lutropin-choriogonadotropic hormone receptor [K04248]
- Gnas (109692784): guanine nucleotide-binding protein G(s) subunit alpha isoforms XLas isoform X1 [K04632]
- 109692786: guanine nucleotide-binding protein G(s) subunit alpha [K04632]
- Adcy1 (109694874): LOW QUALITY PROTEIN: adenylate cyclase type 1 [K08041; EC 4.6.1.1]
- Adcy2 (109695818): adenylate cyclase type 2 isoform X1 [K08042; EC 4.6.1.1]
- Adcy3 (109685686): LOW QUALITY PROTEIN: adenylate cyclase type 3 [K08043; EC 4.6.1.1]
- Adcy4 (109685852): adenylate cyclase type 4 isoform X1 [K08044; EC 4.6.1.1]
- Adcy5 (109701078): adenylate cyclase type 5 [K08045; EC 4.6.1.1]
- Adcy6 (109686365): LOW QUALITY PROTEIN: adenylate cyclase type 6 [K08046; EC 4.6.1.1]
- Adcy7 (109698373): LOW QUALITY PROTEIN: adenylate cyclase type 7 [K08047; EC 4.6.1.1]
- Adcy8 (109678665): LOW QUALITY PROTEIN: adenylate cyclase type 8 [K08048; EC 4.6.1.1]
- 109681681: adenylate cyclase type 9-like [K08049; EC 4.6.1.1]
- 109681696: adenylate cyclase type 9 [K08049; EC 4.6.1.1]
- Prkacb (109688706): cAMP-dependent protein kinase catalytic subunit beta-like [K04345; EC 2.7.11.11]
- Prkaca (109681298): cAMP-dependent protein kinase catalytic subunit alpha [K04345; EC 2.7.11.11]
- 109688701: cAMP-dependent protein kinase catalytic subunit beta [K04345; EC 2.7.11.11]
- Pla2g4d (109678488): LOW QUALITY PROTEIN: cytosolic phospholipase A2 delta [K16342; EC 3.1.1.4]
- Pla2g4e (109693126): cytosolic phospholipase A2 epsilon [K16342; EC 3.1.1.4]
- 109697572: cytosolic phospholipase A2 gamma-like isoform X1 [K16342; EC 3.1.1.4]
- 109697577: cytosolic phospholipase A2 gamma-like [K16342; EC 3.1.1.4]
- 109697580: cytosolic phospholipase A2 gamma-like [K16342; EC 3.1.1.4]
- 109697581: cytosolic phospholipase A2 gamma-like [K16342; EC 3.1.1.4]
- Pla2g4f (109682660): LOW QUALITY PROTEIN: cytosolic phospholipase A2 zeta [K16342; EC 3.1.1.4]
- Pla2g4a (109685136): cytosolic phospholipase A2 [K16342; EC 3.1.1.4]
- 109688392: acyl-coenzyme A thioesterase 1-like [K01068; EC 3.1.2.2]
- 109688393: acyl-coenzyme A thioesterase 1-like [K01068; EC 3.1.2.2]
- 109688395: acyl-coenzyme A thioesterase 4-like [K01068; EC 3.1.2.2]
- 109691363: acyl-coenzyme A thioesterase 1-like [K01068; EC 3.1.2.2]
- 109691364: acyl-coenzyme A thioesterase 1 [K01068; EC 3.1.2.2]
- Alox5 (109700324): arachidonate 5-lipoxygenase isoform X1 [K00461; EC 1.13.11.34]
- Cyp2j2 (109684284): cytochrome P450 2J2-like [K07418; EC 1.14.14.1, 1.14.14.73, 1.14.14.74, 1.14.14.75]
- Ptgs2 (109685138): prostaglandin G/H synthase 2 [K11987; EC 1.14.99.1]
- Ins (109689794): insulin [K04526]
- Insr (109694006): LOW QUALITY PROTEIN: insulin receptor [K04527; EC 2.7.10.1]
- 109677734: insulin-like growth factor 1 [K05459]
- Igf1 (109697466): insulin-like growth factor I [K05459]
- Igf1r (109687530): insulin-like growth factor 1 receptor [K05087; EC 2.7.10.1]
- Ldlr (109692527): LOW QUALITY PROTEIN: low-density lipoprotein receptor [K12473]
- Scarb1 (109700549): scavenger receptor class B member 1 isoform X1 [K13885]
- 109679870: LOW QUALITY PROTEIN: steroidogenic acute regulatory protein, mitochondrial-like [K16931]
- Star (109688944): steroidogenic acute regulatory protein, mitochondrial [K16931]
- Cyp11a1 (109687652): cholesterol side-chain cleavage enzyme, mitochondrial [K00498; EC 1.14.15.6]
- Cyp17a1 (109691327): steroid 17-alpha-hydroxylase/17,20 lyase [K00512; EC 1.14.14.19, 1.14.14.32]
- Hsd17b1 (109687306): estradiol 17-beta-dehydrogenase 1 [K00044; EC 1.1.1.62]
- Hsd17b2 (109680174): LOW QUALITY PROTEIN: estradiol 17-beta-dehydrogenase 2-like [K13368; EC 1.1.1.62, 1.1.1.239]
- 109678869: aldo-keto reductase family 1 member C1 homolog isoform X1 [K04119; EC 1.1.1.51, 1.1.1.188, 1.1.1.213, 1.1.1.357]
- 109680334: prostaglandin-E(2) 9-reductase-like isoform X1 [K04119; EC 1.1.1.51, 1.1.1.188, 1.1.1.213, 1.1.1.357]
- 109680990: prostaglandin F synthase 1-like [K04119; EC 1.1.1.51, 1.1.1.188, 1.1.1.213, 1.1.1.357]
- Hsd17b7 (109690973): 3-keto-steroid reductase [K13373; EC 1.1.1.62, 1.1.1.270]
- 109702728: LOW QUALITY PROTEIN: 3 beta-hydroxysteroid dehydrogenase/Delta 5-->4-isomerase type 1-like [K00070; EC 1.1.1.145, 5.3.3.1]
- 109702729: 3 beta-hydroxysteroid dehydrogenase/Delta 5-->4-isomerase-like isoform X1 [K00070; EC 1.1.1.145, 5.3.3.1]
- Fshb (109701465): follitropin subunit beta [K05250]
- Fshr (109678035): LOW QUALITY PROTEIN: follicle-stimulating hormone receptor [K04247]
- 109679172: aromatase [K07434; EC 1.14.14.14]
- 109675669: aromatase-like [K07434; EC 1.14.14.14]
- Cyp1b1 (109685237): LOW QUALITY PROTEIN: cytochrome P450 1B1 [K07410; EC 1.14.14.1]
- Cyp1a1 (109701505): cytochrome P450 1A1-like [K07408; EC 1.14.14.1]
- Bmp15 (109675709): LOW QUALITY PROTEIN: bone morphogenetic protein 15 [K05498]
- Bmp6 (109692215): bone morphogenetic protein 6 [K16620]

## Compounds on the reference map, across all species
Cholesterol; Arachidonate; Androstenedione; Progesterone; Estrone; Testosterone; 3',5'-Cyclic AMP; Prostaglandin F2alpha; Estradiol-17beta; 17alpha-Hydroxyprogesterone; Dehydroepiandrosterone; Pregnenolone; Arachidonyl-CoA; Cholesterol ester; Androstenediol; 17alpha-Hydroxypregnenolone; 2-Hydroxyestradiol; 5(S)-HPETE; 15(S)-HPETE; 4-Hydroxy-17beta-estradiol; 5,6-EET; 8,9-EET; 11,12-EET; 12(S)-HETE

The pathway described above: Ovarian steroidogenesis - Castor canadensis (American beaver)
KEGG pathway ccan04913
Class: Organismal Systems > Endocrine system

The ovarian steroids, 17-beta estradiol (E2) and progesterone (P4), are critical for normal uterine function, establishment and maintenance of pregnancy, and mammary gland development. Furthermore, the local effects that are essential for normal ovarian physiology are dependent on the endocrine, paracrine, and autocrine actions of E2, P4, and androgens. In most mammals (including humans and mice), ovarian steroidogenesis occurs according to the two-cell/two-gonadotropin theory. This theory describes how granulosa and theca cells work together to make the ovarian steroids. Theca cells respond to LH signaling by increasing the expression of enzymes necessary for the conversion of cholesterol to androgens, such as androstenedione (A) and testosterone (T). Granulosa cells respond to FSH signaling by increasing the expression of enzymes necessary for the conversion of theca-derived androgens into estrogens (E2 and estrone).

## Related pathways
- Steroid hormone biosynthesis; TGF-beta signaling pathway; Insulin signaling pathway; GnRH signaling pathway
